Protein glycosylation in Littorina littorea

Class: Protein modification. Proteins placed by automatic annotation (unreviewed entries).

Member: ditrans,polycis-polyprenyl diphosphate synthase [(2E,6E)-farnesyl diphosphate specific] (EC 2.5.1.87). Genes: A0A2P1L4C8
  n isopentenyl diphosphate + (2E,6E)-farnesyl diphosphate = a di-trans,poly-cis-polyprenyl diphosphate + n diphosphate [RHEA:53008]
